Riboflavin biosynthesis in Polynucleobacter antarcticus

Class: Cofactor biosynthesis. Proteins placed by automatic annotation (unreviewed entries).

Sub-pathway: 2-hydroxy-3-oxobutyl phosphate from D-ribulose 5-phosphate
Step 1 of 1: 3,4-dihydroxy-2-butanone-4-phosphate synthase (EC 4.1.99.12). Genes: ribB (DCO16_01285, A0A6M9PN60)
  D-ribulose 5-phosphate = (2S)-2-hydroxy-3-oxobutyl phosphate + formate + H(+) [RHEA:18457]

Sub-pathway: 5-amino-6-(D-ribitylamino)uracil from GTP
Step 1 of 4: GTP cyclohydrolase II (EC 3.5.4.25). Genes: ribA (DCO16_03240, A0A6M9PTG5)
  GTP + 4 H2O = 2,5-diamino-6-hydroxy-4-(5-phosphoribosylamino)-pyrimidine + formate + 2 phosphate + 3 H(+) [RHEA:23704]
Step 2 of 4: diaminohydroxyphosphoribosylaminopyrimidine deaminase (EC 3.5.4.26); 5-amino-6-(5-phosphoribosylamino)uracil reductase (EC 1.1.1.193). Genes: ribD (DCO16_01310, A0A6M9PSS1)
  2,5-diamino-6-hydroxy-4-(5-phosphoribosylamino)-pyrimidine + H2O + H(+) = 5-amino-6-(5-phospho-D-ribosylamino)uracil + NH4(+) [RHEA:21868]
  5-amino-6-(5-phospho-D-ribitylamino)uracil + NADP(+) = 5-amino-6-(5-phospho-D-ribosylamino)uracil + NADPH + H(+) [RHEA:17845]

Sub-pathway: riboflavin from 2-hydroxy-3-oxobutyl phosphate and 5-amino-6-(D-ribitylamino)uracil
Step 1 of 2: 6,7-dimethyl-8-ribityllumazine synthase (EC 2.5.1.78). Genes: ribH (DCO16_01280, A0A6M9PGB2)
  (2S)-2-hydroxy-3-oxobutyl phosphate + 5-amino-6-(D-ribitylamino)uracil = 6,7-dimethyl-8-(1-D-ribityl)lumazine + phosphate + 2 H2O + H(+) [RHEA:26152]
